Organism: Cenchrus purpureus
Source: MapMan bin assignment (PLAZA 5.0)

Nucleoporin (8):
GWHGAORA002831 GWHGAORA002890 GWHGAORA002891 GWHGAORA037864 GWHGAORA037888 GWHGAORA043175 GWHGAORA043194 GWHGAORA061300

Nucleoporin (3):
GWHGAORA045498, GWHGAORA014604, GWHGAORA030871

Nucleoporin (4):
GWHGAORA007939 GWHGAORA019746 GWHGAORA047829 GWHGAORA050813

Nucleoporin (2):
GWHGAORA047314, GWHGAORA008957

Nucleoporin (6):
GWHGAORA003612, GWHGAORA003785, GWHGAORA034001, GWHGAORA034067, GWHGAORA038573, GWHGAORA040932

MapMan bin: Protein translocation > nucleus > nucleocytoplasmic transport > nuclear pore complex (NPC) > central subcomplex
Identifier: 23.5.1.1.6
Parent bin: Protein translocation > nucleus > nucleocytoplasmic transport > nuclear pore complex (NPC)
Child terms with annotated genes: Protein translocation > nucleus > nucleocytoplasmic transport > nuclear pore complex (NPC) > central subcomplex > nucleoporin (NUP98) (8); Protein translocation > nucleus > nucleocytoplasmic transport > nuclear pore complex (NPC) > central subcomplex > nucleoporin (NUP62) (3); Protein translocation > nucleus > nucleocytoplasmic transport > nuclear pore complex (NPC) > central subcomplex > nucleoporin (NUP58) (4); Protein translocation > nucleus > nucleocytoplasmic transport > nuclear pore complex (NPC) > central subcomplex > nucleoporin (NUP54) (2); Protein translocation > nucleus > nucleocytoplasmic transport > nuclear pore complex (NPC) > central subcomplex > nucleoporin (NUP35) (6)
